Vesicle trafficking > endocytic trafficking > ESCRT-mediated sorting > ESCRT-III complex > component VPS32/SNF7
Utricularia gibba, MapMan bin assignment (PLAZA 5.0)

Identifier: 22.4.1.3.2
Parent bin: Vesicle trafficking > endocytic trafficking > ESCRT-mediated sorting > ESCRT-III complex

Genes assigned to this bin (2):
- unitig_32.g10886
- unitig_748.g8267
